Pentose phosphate pathway in Asbolus verrucosus

Class: Carbohydrate degradation. Proteins placed by automatic annotation (unreviewed entries).

Sub-pathway: D-ribose 5-phosphate from D-ribulose 5-phosphate (non-oxidative stage)
Step 1 of 1: ribose-5-phosphate isomerase (EC 5.3.1.6). Genes: BDFB_006739 (A0A482VUP9)
  aldehydo-D-ribose 5-phosphate = D-ribulose 5-phosphate [RHEA:14657]

Sub-pathway: D-glyceraldehyde 3-phosphate and beta-D-fructose 6-phosphate from D-ribose 5-phosphate and D-xylulose 5-phosphate (non-oxidative stage)
Step 2 of 3: transaldolase (EC 2.2.1.2). Genes: BDFB_007476 (A0A482VLB1)
  D-sedoheptulose 7-phosphate + D-glyceraldehyde 3-phosphate = D-erythrose 4-phosphate + beta-D-fructose 6-phosphate [RHEA:17053]

Sub-pathway: D-ribulose 5-phosphate from D-glucose 6-phosphate (oxidative stage)
Step 1 of 3: glucose-6-phosphate dehydrogenase (NADP(+)) (EC 1.1.1.49); glucose-6-phosphate dehydrogenase [NAD(P)(+)] (EC 1.1.1.363). Genes: BDFB_000317 (A0A482VW93)
  D-glucose 6-phosphate + NADP(+) = 6-phospho-D-glucono-1,5-lactone + NADPH + H(+) [RHEA:15841]
Step 2 of 3: 6-phosphogluconolactonase (EC 3.1.1.31). Genes: BDFB_007996 (A0A482VX19)
  6-phospho-D-glucono-1,5-lactone + H2O = 6-phospho-D-gluconate + H(+) [RHEA:12556]
Step 3 of 3: phosphogluconate dehydrogenase (NADP(+)-dependent, decarboxylating) (EC 1.1.1.44). Genes: BDFB_006069 (A0A482VAF0)
  6-phospho-D-gluconate + NADP(+) = D-ribulose 5-phosphate + CO2 + NADPH [RHEA:10116]
